L-tyrosine biosynthesis in Motilimonas pumila

Class: Amino-acid biosynthesis. Proteins placed by automatic annotation (unreviewed entries).

Other members. Genes: D1Z90_00675 (A0A418YJZ2)
